Organism: Phyllostachys edulis
Source: MapMan bin assignment (PLAZA 5.0)

Genes assigned to this bin (3):
- PH02Gene26489
- PH02Gene41636
- PH02Gene47306

MapMan bin: Multi-process regulation > ppGpp (hyperphosphorylated guanylate) signalling > ppGpp hydrolase (RSH1)
Identifier: 27.13.3
Parent bin: Multi-process regulation > ppGpp (hyperphosphorylated guanylate) signalling
